L-tryptophan biosynthesis in Botrimarina mediterranea

Class: Amino-acid biosynthesis. Proteins placed by automatic annotation (unreviewed entries).

Sub-pathway: L-tryptophan from chorismate
Step 1 of 5: anthranilate synthase (EC 4.1.3.27). Genes: trpE (Spa11_36940, A0A518KCF1)
  chorismate + L-glutamine = anthranilate + pyruvate + L-glutamate + H(+) [RHEA:21732]
Step 2 of 5: anthranilate phosphoribosyltransferase (EC 2.4.2.18). Genes: trpD (Spa11_29430, A0A518KAA9)
  N-(5-phospho-beta-D-ribosyl)anthranilate + diphosphate = 5-phospho-alpha-D-ribose 1-diphosphate + anthranilate [RHEA:11768]
Step 3 of 5: phosphoribosylanthranilate isomerase (EC 5.3.1.24). Genes: trpF (Spa11_07470, A0A518K436)
  N-(5-phospho-beta-D-ribosyl)anthranilate = 1-(2-carboxyphenylamino)-1-deoxy-D-ribulose 5-phosphate [RHEA:21540]
Step 4 of 5: indole-3-glycerol-phosphate synthase (EC 4.1.1.48). Genes: trpC (Spa11_08550, A0A518K4F2)
  1-(2-carboxyphenylamino)-1-deoxy-D-ribulose 5-phosphate + H(+) = (1S,2R)-1-C-(indol-3-yl)glycerol 3-phosphate + CO2 + H2O [RHEA:23476]
Step 5 of 5: tryptophan synthase (EC 4.2.1.20). Genes: trpB (Spa11_42560, A0A518KE12), trpA (Spa11_42590, A0A518KE24)
  (1S,2R)-1-C-(indol-3-yl)glycerol 3-phosphate + L-serine = D-glyceraldehyde 3-phosphate + L-tryptophan + H2O [RHEA:10532]
